358742.4 (emmamglass/ProbioticsAndWomensHealth): Tyrosine metabolism
Organism: Enterocloster aldenensis
6 reactions and 15 genes.
The model file names no subsystems; reactions are grouped by the subsystem or pathway that their identifiers have in BiGG, VMH, KEGG or MetaCyc, so a group may be only a fragment of its pathway.
Gene identifiers with a prefix, such as ock:EXM22_12425, appear to be sequence matches in KEGG and can belong to other species.

1. 3,4-Dihydroxyphenylglycolaldehyde Reductase, EC 1.1.1.1
   3,4-Dihydroxymandelaldehyde + NADH + H+ <=> 3,4-Dihydroxyphenylethyleneglycol + NAD  (cytosol)
   Genes: ock:EXM22_12425 or vah:G7081_06890 or rah:Rahaq_4906 or pca:Pcar_2506 or bcm:Bcenmc03_3517 or tai:Taci_1643 or cbol:CGC65_30515 or bfr:BF1290 or dsa:Desal_0467

2. 3,4-Dihydroxyphenylacetate:oxygen 2,3-oxidoreductase (decyclizing), EC 1.13.11.15
   Homoprotocatechuate + O2 => 5-Carboxymethyl-2-hydroxymuconic semialdehyde + H+  (cytosol)
   Genes: salq:SYNTR_2221

3. 3-Fumarylpyruvate Fumarylhydrolase, EC 3.7.1.-, 3.7.1.20, 3.7.1.5
   3-Fumarylpyruvate + H2O => Pyruvate + H+ + Fumarate  (cytosol)
   Genes: grc:GI584_22130 or tap:GZ22_14550

4. rxn01203, EC 4.1.2.-
   Pyruvate + 4-Oxobutanoate <=> 2,4-Dihydroxyhept-2-enedioate  (cytosol)
   Genes: ock:EXM22_17215

5. L-Tyrosine Phenol-Lyase (Deaminating; Pyruvate-Forming), EC 4.1.99.2
   H2O + L-Tyrosine => Phenol + NH3 + Pyruvate  (cytosol)
   Genes: csh:Closa_0252

6. 3-(4-Hydroxyphenyl)pyruvate keto-enol-isomerase, EC 5.3.2.1
   p-hydroxyphenylpyruvate => 4-Hydroxy-enol-phenylpyruvate  (cytosol)
   Genes: mbur:EQU24_19420

Genes: ock:EXM22_12425, vah:G7081_06890, rah:Rahaq_4906, pca:Pcar_2506, bcm:Bcenmc03_3517, tai:Taci_1643, cbol:CGC65_30515, bfr:BF1290, dsa:Desal_0467, salq:SYNTR_2221, grc:GI584_22130, tap:GZ22_14550, csh:Closa_0252, ock:EXM22_17215, mbur:EQU24_19420